L-proline degradation into L-glutamate in Mycolicibacterium psychrotolerans

Class: Amino-acid degradation. Proteins placed by automatic annotation (unreviewed entries).

Sub-pathway: L-glutamate from L-proline
Step 1 of 2: proline dehydrogenase (EC 1.5.5.2). Genes: MPSYJ_23380 (A0A7I7MAM3)
  L-proline + a quinone = (S)-1-pyrroline-5-carboxylate + a quinol + H(+) [RHEA:23784]
Step 2 of 2: L-glutamate gamma-semialdehyde dehydrogenase (EC 1.2.1.88). Genes: pruA (MPSYJ_23370, A0A7I7MA21)
  L-glutamate 5-semialdehyde + NAD(+) + H2O = L-glutamate + NADH + 2 H(+) [RHEA:30235]
